Isopentenyl diphosphate biosynthesis via mevalonate pathway in Pieris macdunnoughi

Class: Isoprenoid biosynthesis. Proteins placed by automatic annotation (unreviewed entries).

Sub-pathway: isopentenyl diphosphate from (R)-mevalonate
Step 1 of 3: mevalonate kinase (EC 2.7.1.36). Genes: PMACD_LOCUS3669 (A0A821PH22)
  (R)-mevalonate + ATP = (R)-5-phosphomevalonate + ADP + H(+) [RHEA:17065]

Not placed at a step:
Other members. Genes: PMACD_LOCUS5021 (A0A821QJJ8)
